Providencia stuartii PS9952019BGR

Carbohydrate-active enzymes of this genome, by CAZy family (locus or protein name [GenBank protein]).
Taxonomy ID: 588
Lineage: cellular organisms; Bacteria; Pseudomonadati; Pseudomonadota; Gammaproteobacteria; Enterobacterales; Morganellaceae; Providencia
Glycoside Hydrolases (GH) in 32 proteins; GlycosylTransferases (GT) in 36 proteins; Carbohydrate Esterases (CE) in 3 proteins; Auxiliary Activitys (AA) in 4 proteins; Carbohydrate-Binding Modules (CBM) in 4 proteins

GH1 (2): PS9952019_14715 (BglH) [CAK6615922.1]; PS9952019_06885 (BglB) [CAK6610926.1]
GH3 (2): PS9952019_09595 (NagZ) [CAK6612901.1]; PS9952019_21320 (BglX) [CAK6619120.1]
GH4 (1): PS9952019_17065 [CAK6617154.1]
GH6 (1): PS9952019_09150 (Cela1) [CAK6612640.1]
GH15 (1): PS9952019_00825 (Sga1) [CAK6602324.1]
GH18 (3): PS9952019_07215 (ChiA) [CAK6611191.1]; PS9952019_13475 (Chi1) [CAK6615197.1]; PS9952019_13775 [CAK6615369.1]
GH20 (2): PS9952019_15570 (ChB) [CAK6616299.1]; PS9952019_05890 (ChB) [CAK6610002.1]
GH23 (4): PS9952019_03570 (SltY) [CAK6607611.1]; PS9952019_13110 (MltE) [CAK6614976.1]; PS9952019_05155 (MltC) [CAK6609329.1]; PS9952019_08030 (MltF) [CAK6611829.1]
GH23+CBM50+CBM50 (1): PS9952019_04215 (MltD) [CAK6608418.1]
GH24 (2): PS9952019_11685 [CAK6614139.1]; PS9952019_13525 (fragment) [CAK6615227.1]
GH32 (1): PS9952019_05955 (SacC) [CAK6610067.1]
GH65 (1): PS9952019_05630 (Ath1) [CAK6609741.1]
GH73 (2): PS9952019_02270 (BaX) [CAK6603759.1]; PS9952019_14000 (FlgJ) [CAK6615503.1]
GH102 (1): PS9952019_17680 (MltA) [CAK6617568.1]
GH103 (1): PS9952019_11970 (MltB) [CAK6614310.1]
GHnc (6): PS9952019_04935 [CAK6609131.1]; PS9952019_03435 [CAK6607405.1]; PS9952019_11285 [CAK6613899.1]; PS9952019_22785 [CAK6619586.1]; PS9952019_23415 (TrbN) [CAK6619835.1]; PS9952019_09555 (MltG) [CAK6612878.1]
GT2 (8): PS9952019_13010 (ArnC) [CAK6614916.1]; PS9952019_02910 (WcaA) [CAK6606432.1]; PS9952019_09130 [CAK6612627.1]; PS9952019_04500 (BcsA) [CAK6608703.1]; PS9952019_21440 [CAK6619144.1]; PS9952019_21445 [CAK6619145.1]; PS9952019_21450 [CAK6619146.1]; PS9952019_21415 (fragment) [CAK6619139.1]
GT4 (2): PS9952019_21595 (RfaB) [CAK6619175.1]; PS9952019_21570 [CAK6619170.1]
GT5 (1): PS9952019_00990 (GlgA) [CAK6602494.1]
GT8 (3): PS9952019_21575 (RfaJ) [CAK6619171.1]; PS9952019_21585 (RfaJ) [CAK6619173.1]; PS9952019_21565 (RfaJ) [CAK6619169.1]
GT9 (3): PS9952019_21530 (RfaF) [CAK6619162.1]; PS9952019_21600 (RfaQ) [CAK6619176.1]; PS9952019_21535 (RfaC) [CAK6619163.1]
GT19 (1): PS9952019_17125 (LpxB) [CAK6617190.1]
GT25 (1): PS9952019_21745 (fragment) [CAK6619205.1]
GT26 (1): PS9952019_20590 (RffM) [CAK6618992.1]
GT28 (1): PS9952019_07370 (MurG) [CAK6611313.1]
GT30 (1): PS9952019_21545 (WaaA) [CAK6619165.1]
GT32 (1): PS9952019_21750 [CAK6619206.1]
GT35 (1): PS9952019_07030 (GlgP) [CAK6611043.1]
GT51 (4): PS9952019_08165 (PbpC) [CAK6611929.1]; PS9952019_18600 (MtgA) [CAK6618259.1]; PS9952019_06190 (MrcB) [CAK6610305.1]; PS9952019_00460 (MrcA) [CAK6601967.1]
GT56 (1): PS9952019_20600 [CAK6618994.1]
GT83 (2): PS9952019_02330 (ArnT) [CAK6603867.1]; PS9952019_12995 (ArnT) [CAK6614907.1]
GT119 (2): PS9952019_07365 (FtsW) [CAK6611309.1]; PS9952019_16860 (MrdB) [CAK6617032.1]
GT120 (1): PS9952019_20595 (WzyE) [CAK6618993.1]
GT121 (2): PS9952019_21560 [CAK6619168.1]; PS9952019_21580 (RfaL) [CAK6619172.1]
CE9 (2): PS9952019_16650 (NagA) [CAK6616893.1]; PS9952019_01630 (NagA) [CAK6603131.1]
CE11 (1): PS9952019_07400 (LpxC) [CAK6611337.1]
AA10 (4): PS9952019_07210 [CAK6611187.1]; PS9952019_10910 [CAK6613675.1]; PS9952019_12435 [CAK6614587.1]; PS9952019_13450 [CAK6615181.1]
CBM48+GH13 (1): PS9952019_00995 (GlgB) [CAK6602500.1]
CBM50 (2): PS9952019_12090 (MepM) [CAK6614382.1]; PS9952019_05695 (NlpD) [CAK6609807.1]